Organism: Chenopodium quinoa
Source: MapMan bin assignment (MapMan store resource 546)

Endomembrane system (40):
aur62022573-ra, aur62037086-ra, aur62036489-ra, aur62041486-ra, aur62021169-ra, aur62003565-ra, aur62024125-ra, aur62000182-ra, aur62031591-ra, aur62010691-ra, aur62037665-ra, aur62038182-ra, aur62011537-ra, aur62016356-ra, aur62021557-ra, aur62040073-ra, aur62003174-ra, aur62017879-ra, aur62021490-ra, aur62017880-ra, aur62008534-ra, aur62033865-ra, aur62040737-ra, aur62022957-ra, aur62038056-ra,
aur62007992-ra, aur62010981-ra, aur62015963-ra, aur62004364-ra, aur62036508-ra, aur62002287-ra, aur62015408-ra, aur62012317-ra, aur62028614-ra, aur62012465-ra, aur62017191-ra, aur62012559-ra, aur62032339-ra, aur62006534-ra, aur62037087-ra

Mitochondrion (23):
aur62003118-ra aur62035100-ra aur62037710-ra aur62034120-ra aur62007935-ra aur62019687-ra aur62027454-ra aur62016621-ra aur62011441-ra aur62018251-ra aur62033275-ra aur62027599-ra aur62037753-ra aur62030244-ra aur62000422-ra aur62006768-ra aur62042865-ra aur62033412-ra aur62039571-ra aur62021363-ra aur62016181-ra aur62041287-ra aur62031248-ra

Plastid (19):
aur62000009-ra, aur62010971-ra, aur62011864-ra, aur62012231-ra, aur62019178-ra, aur62019179-ra, aur62021480-ra, aur62022863-ra, aur62024389-ra, aur62024707-ra, aur62025984-ra, aur62032764-ra, aur62033883-ra, aur62035791-ra, aur62036255-ra, aur62037125-ra, aur62038443-ra, aur62040083-ra, aur62044146-ra

MapMan bin: Protein modification > targeting peptide maturation
Identifier: 18.11
Parent bin: Protein modification
Child terms with annotated genes: Protein modification > targeting peptide maturation > endomembrane system (40); Protein modification > targeting peptide maturation > mitochondrion (23); Protein modification > targeting peptide maturation > plastid (19)
